A KEGG organism pathway
Organism: Bactrocera oleae (olive fruit fly) (Eukaryotes > Animals > Insects > Diptera)
Derived from the reference map by orthology, which does not show that the pathway is active here.

Reaction sequence 1
(1) Palmitoyl-CoA => 3-Dehydrosphinganine. Palmitoyl-CoA + L-Serine <=> 3-Dehydrosphinganine + CoA + CO2 (R01281, EC 2.3.1.50). Catalysed by serine palmitoyltransferase: lace (106618030), Spt-I (106618311).
(2) 3-Dehydrosphinganine => Sphinganine. Sphinganine + NADP+ <=> 3-Dehydrosphinganine + NADPH + H+ (R02978, EC 1.1.1.102). Catalysed by 3-dehydrosphinganine reductase: Kdsr (106621455).
(3) Sphinganine => Dihydroceramide. Acyl-CoA + Sphinganine <=> CoA + Dihydroceramide (R06517, EC 2.3.1.291). Catalysed by sphingoid base N-palmitoyltransferase: schlank (106623226).
(4) Dihydroceramide => N-Acylsphingosine. Dihydroceramide + 2 Ferrocytochrome b5 + Oxygen + 2 H+ <=> N-Acylsphingosine + 2 Ferricytochrome b5 + 2 H2O (R06519, EC 1.14.19.17). Catalysed by sphingolipid 4-desaturase/C4-monooxygenase: ifc (106623531).
(5) N-Acylsphingosine => Sphingosine. N-Acylsphingosine + H2O <=> Fatty acid + Sphingosine (R01494, EC 3.5.1.23). Catalysed by alkaline ceramidase: bwa (106617906); neutral ceramidase: CDase (106625409).

Further reactions
Dihydroceramide => Sphinganine. Dihydroceramide + H2O <=> Fatty acid + Sphinganine (R06518, EC 3.5.1.23). Catalysed by neutral ceramidase: CDase.
Sphinganine 1-phosphate => Sphinganine. Sphinganine 1-phosphate + H2O <=> Sphinganine + Orthophosphate (R06520, EC 3.1.3.4). Catalysed by phospholipid phosphatase: wun (106621265), 106621494, 106623551, laza (106623664), 106623665, 106625423.
Phytoceramide => Phytosphingosine. Phytoceramide + H2O <=> Fatty acid + Phytosphingosine (R06528, EC 3.5.1.23). Catalysed by neutral ceramidase: CDase.
N-Acylsphingosine => Ceramide 1-phosphate. ATP + N-Acylsphingosine <=> ADP + Ceramide 1-phosphate (R01495, EC 2.7.1.138). Catalysed by ceramide kinase: Cerk (106619025).
Ceramide 1-phosphate => N-Acylsphingosine. Ceramide 1-phosphate + H2O <=> N-Acylsphingosine + Orthophosphate (R06522, EC 3.1.3.4). Catalysed by phospholipid phosphatase: wun, 106621494, 106623551, laza, 106623665, 106625423.
N-Acylsphingosine => Ceramide phosphoethanolamine. CDP-ethanolamine + N-Acylsphingosine <=> CMP + Ceramide phosphoethanolamine (R01503, EC 2.7.8.48). Catalysed by ceramide phosphoethanolamine synthase: Cpes (106626898).
Sphingomyelin => N-Acylsphingosine. Sphingomyelin + H2O <=> N-Acylsphingosine + Choline phosphate (R02541, EC 3.1.4.12). Catalysed by sphingomyelin phosphodiesterase: 106614199; sphingomyelin phosphodiesterase 2: nSMase (106621658); sphingomyelin phosphodiesterase 4: 106614321.
N-Acylsphingosine => Ceramide phosphoethanolamine. Phosphatidylethanolamine + N-Acylsphingosine <=> Ceramide phosphoethanolamine + 1,2-Diacyl-sn-glycerol (R13541, EC 2.7.8.48). Catalysed by ceramide phosphoethanolamine synthase / phosphatidylethanolamine phospholipase C: SMSr (106623595).
Sphingosine => N-Acylsphingosine. Acyl-CoA + Sphingosine <=> CoA + N-Acylsphingosine (R01496, EC 2.3.1.291). Catalysed by sphingoid base N-palmitoyltransferase: schlank.
Sphingosine 1-phosphate => Sphingosine. Sphingosine 1-phosphate + H2O <=> Sphingosine + Orthophosphate (R06521, EC 3.1.3.4). Catalysed by phospholipid phosphatase: wun, 106621494, 106623551, laza, 106623665, 106625423.

The pathway described above: Sphingolipid metabolism - Bactrocera oleae (olive fruit fly)
KEGG pathway bod00600
Class: Metabolism > Lipid metabolism

Modules complete in this genome
Sphingosine biosynthesis (M00099)
Sphingosine degradation (M00100)
Ceramide biosynthesis (M00094)
